Pathway: Sulfur relay system - Staphylococcus schweitzeri
KEGG pathway ssh04122
Organism: Staphylococcus schweitzeri (Prokaryotes > Bacteria > Bacilli > Staphylococcus)
Derived from the reference map by orthology, which does not show that the pathway is active here.
Class: Genetic Information Processing > Folding, sorting and degradation

Ubiquitin and ubiquitin-like proteins (Ubls) are signalling messengers that control many cellular functions, such as cell proliferation, apoptosis, and DNA repair. It is suggested that Ub-protein modification evolved from prokaryotic sulfurtransfer systems. Molybdenum cofactor (Moco) and thiamin are sulfur-containing cofactors whose biosynthesis includes a key sulfur transfer step that uses unique sulfur carrier proteins, MoaD and ThiS. Ubiquitin, MoaD, and ThiS are all structurally related proteins whose C-termini are activated through adenylation by homologous E1-like enzymes. s2T biosynthesis may share similar chemistry with Moco and thiamin synthesis. In Saccharomyces cerevisiae, Urm1 and Uba4 function as part of a ubl protein conjugation system, though they have sequence homology to bacterial sulfur-transfer enzymes and the ability to function in sulfur transfer.

[Interactions and regulation (reference wiring, genes placed by orthology)]
* moaD binds moeB_2.
* moaD activates moaE.
* iscS_1/iscS_2 activates moeB_2.

[Genes]
* iscS_1 (NCTC13712_01617): Cysteine desulfurase [K04487; EC 2.8.1.7]
* iscS_2 (NCTC13712_01706): Cysteine desulfurase [K04487; EC 2.8.1.7]
* mnmA (NCTC13712_01616): tRNA-specific 2-thiouridylase mnmA [K00566; EC 2.8.1.13]
* moaE (NCTC13712_02218): Molybdopterin synthase catalytic subunit [K03635; EC 2.8.1.12]
* moaA (NCTC13712_02215): Molybdenum cofactor biosynthesis protein [K03639; EC 4.1.99.22]
* moaD (NCTC13712_02217): Sulfur carrier protein moaD [K03636]
* moeB_2 (NCTC13712_02223): Molybdopterin-synthase adenylyltransferase [K21029; EC 2.7.7.80]
* moaC (NCTC13712_02221): Molybdenum cofactor biosynthesis protein [K03637; EC 4.6.1.17]

[Compounds on the reference map, across all species]
S-Adenosyl-L-methionine; L-Alanine; GTP; L-Cysteine; Thiamine; tRNA uridine; O-Acetyl-L-serine; Molybdopterin; tRNA containing 2-thiouridine; Molybdoenzyme molybdenum cofactor; Precursor Z

[Related pathways]
* Cysteine and methionine metabolism; Thiamine metabolism; Folate biosynthesis
